MapMan bin: Protein biosynthesis > organelle machinery > mitochondrial ribosome > small ribosomal subunit proteome > component mtRPS18
Species: Lolium perenne
Database: MapMan bin assignment (PLAZA 5.0)
Identifier: 17.7.1.2.16
Parent bin: Protein biosynthesis > organelle machinery > mitochondrial ribosome > small ribosomal subunit proteome

Genes assigned to this bin (1):
- V3.Lp_chr1_0G9386
